Glycosphingolipid biosynthesis - ganglio series - Phycodurus eques (leafy seadragon)
KEGG pathway pee00604
Organism: Phycodurus eques (leafy seadragon) (Eukaryotes > Animals > Fishes > other Teleostei)
Derived from the reference map by orthology, which does not show that the pathway is active here.
Class: Metabolism > Glycan biosynthesis and metabolism

Glycosphingolipid biosynthesis, ganglio series, LacCer => GT3 (module M00069, complete in this genome)
(1) Lactosylceramide => GM3. CMP-N-acetylneuraminate + Lactosylceramide <=> CMP + GM3 (R05937, EC 2.4.3.9). Catalysed by lactosylceramide alpha-2,3-sialyltransferase (sialyltransferase 9): st3gal5 (133407383).
(2) GM3 => GD3. CMP-N-acetylneuraminate + GM3 <=> CMP + GD3 (R05940, EC 2.4.3.8). Catalysed by alpha-N-acetylneuraminate alpha-2,8-sialyltransferase (sialyltransferase 8A): st8sia1 (133396986).
(3) GD3 => GT3. CMP-N-acetylneuraminate + GD3 <=> CMP + GT3 (R05947, EC 2.4.3.8). Catalysed by alpha-N-acetyl-neuraminate alpha-2,8-sialyltransferase (sialyltransferase 8E): st8sia5 (133413988); alpha-N-acetylneuraminate alpha-2,8-sialyltransferase (sialyltransferase 8A): st8sia1.

Further reactions
Lactosylceramide => GA2. UDP-N-acetyl-D-galactosamine + Lactosylceramide <=> UDP + GA2 (R05938, EC 2.4.1.92). Catalysed by (N-Acetylneuraminyl)-galactosylglucosylceramide N-acetylgalactosaminyltransferase: b4galnt1a (133402341), b4galnt1b (133409129).
GA2 => Asialo-GM1. UDP-D-galactose + GA2 <=> UDP + Asialo-GM1 (R05956, EC 2.4.1.62). Catalysed by ganglioside galactosyltransferase: b3galt4 (133403873).
Asialo-GM1 => GM1b. CMP-N-acetylneuraminate + Asialo-GM1 <=> CMP + GM1b (R05957, EC 2.4.3.2). Catalysed by beta-galactoside alpha-2,3-sialyltransferase (sialyltransferase 4A): 133395525; beta-galactoside alpha-2,3-sialyltransferase (sialyltransferase 4B): st3gal2 (133402480).
GM1b => GD1c. CMP-N-acetylneuraminate + GM1b <=> CMP + GD1c (R05958). Catalysed by alpha-N-acetyl-neuraminate alpha-2,8-sialyltransferase (sialyltransferase 8E): st8sia5.
GM1b => GD1a. CMP-N-acetylneuraminate + GM1b <=> CMP + GD1a (R05959, EC 2.4.3.7). Catalysed by N-acetylgalactosaminide alpha-2,6-sialyltransferase (sialyltransferase 7C): st6galnac3 (133411310); N-acetylgalactosaminide alpha-2,6-sialyltransferase (sialyltransferase 7E): st6galnac5a (133411872); N-acetylgalactosaminide alpha-2,6-sialyltransferase (sialyltransferase 7F): st6galnac6 (133414056).
GM3 => GM2. UDP-N-acetyl-D-galactosamine + GM3 <=> UDP + GM2 (R05939, EC 2.4.1.92). Catalysed by (N-Acetylneuraminyl)-galactosylglucosylceramide N-acetylgalactosaminyltransferase: b4galnt1a, b4galnt1b.
GM2 => GM1. UDP-D-galactose + GM2 <=> UDP + GM1 (R05941, EC 2.4.1.62). Catalysed by ganglioside galactosyltransferase: b3galt4.
GM1 => GD1a. CMP-N-acetylneuraminate + GM1 <=> CMP + GD1a (R05942, EC 2.4.3.2). Catalysed by beta-galactoside alpha-2,3-sialyltransferase (sialyltransferase 4A): 133395525; beta-galactoside alpha-2,3-sialyltransferase (sialyltransferase 4B): st3gal2.
GD1a => GT1a. CMP-N-acetylneuraminate + GD1a <=> CMP + GT1a (R05943, EC 2.4.3.-). Catalysed by alpha-N-acetyl-neuraminate alpha-2,8-sialyltransferase (sialyltransferase 8E): st8sia5.
GD1a => GT1aalpha. CMP-N-acetylneuraminate + GD1a <=> CMP + GT1aalpha (R05945). Catalysed by N-acetylgalactosaminide alpha-2,6-sialyltransferase (sialyltransferase 7F): st6galnac6.
GM1 => GM2. GM1 + H2O <=> GM2 + D-Galactose (R06010, EC 3.2.1.23). Catalysed by beta-galactosidase: glb1 (133404314).
GM2 => GM3. GM2 + H2O <=> GM3 + N-Acetyl-D-galactosamine (R06004, EC 3.2.1.52). Catalysed by hexosaminidase: hexb (133413863).
GD3 => GD2. UDP-N-acetyl-D-galactosamine + GD3 <=> UDP + GD2 (R05946, EC 2.4.1.92). Catalysed by (N-Acetylneuraminyl)-galactosylglucosylceramide N-acetylgalactosaminyltransferase: b4galnt1a, b4galnt1b.
GD2 => GD1b. UDP-D-galactose + GD2 <=> UDP + GD1b (R05948, EC 2.4.1.62). Catalysed by ganglioside galactosyltransferase: b3galt4.
GD1b => GT1b. CMP-N-acetylneuraminate + GD1b <=> CMP + GT1b (R05949, EC 2.4.3.2). Catalysed by beta-galactoside alpha-2,3-sialyltransferase (sialyltransferase 4A): 133395525; beta-galactoside alpha-2,3-sialyltransferase (sialyltransferase 4B): st3gal2.
GT1b => GQ1b. CMP-N-acetylneuraminate + GT1b <=> CMP + GQ1b (R05950, EC 2.4.99.-). Catalysed by alpha-N-acetyl-neuraminate alpha-2,8-sialyltransferase (sialyltransferase 8E): st8sia5.
GT1b => GQ1balpha. CMP-N-acetylneuraminate + GT1b <=> CMP + GQ1balpha (R05951). Catalysed by N-acetylgalactosaminide alpha-2,6-sialyltransferase (sialyltransferase 7F): st6galnac6.
GT3 => GT2. UDP-N-acetyl-D-galactosamine + GT3 <=> UDP + GT2 (R05952, EC 2.4.1.92). Catalysed by (N-Acetylneuraminyl)-galactosylglucosylceramide N-acetylgalactosaminyltransferase: b4galnt1a, b4galnt1b.
GT2 => GT1c. UDP-D-galactose + GT2 <=> UDP + GT1c (R05953, EC 2.4.1.62). Catalysed by ganglioside galactosyltransferase: b3galt4.

Other genes on the map
slc33a1 (133405274): acetyl-coenzyme A transporter 1 [K03372; EC 2.3.1.-]

Modules complete in this genome
Glycosphingolipid biosynthesis, ganglio series, LacCer => GT3 (M00069)
